Thiamine diphosphate biosynthesis in Chryseobacterium pennae

Class: Cofactor biosynthesis. Proteins placed by automatic annotation (unreviewed entries).

Sub-pathway: 4-methyl-5-(2-phosphoethyl)-thiazole from 5-(2-hydroxyethyl)-4-methylthiazole
Step 1 of 1: hydroxyethylthiazole kinase (EC 2.7.1.50). Genes: thiM (DRF65_21515, A0A3D9C4D4)
  5-(2-hydroxyethyl)-4-methylthiazole + ATP = 4-methyl-5-(2-phosphooxyethyl)-thiazole + ADP + H(+) [RHEA:24212]

Sub-pathway: thiamine phosphate from 4-amino-2-methyl-5-diphosphomethylpyrimidine and 4-methyl-5-(2-phosphoethyl)-thiazole
Step 1 of 1: thiamine phosphate synthase (EC 2.5.1.3). Genes: thiE (DRF65_21520, A0A3D9C470), thiE (DRF65_06315, A0A3D9CBQ3)
  4-methyl-5-(2-phosphooxyethyl)-thiazole + 4-amino-2-methyl-5-(diphosphooxymethyl)pyrimidine + H(+) = thiamine phosphate + diphosphate [RHEA:22328]
  2-(2-carboxy-4-methylthiazol-5-yl)ethyl phosphate + 4-amino-2-methyl-5-(diphosphooxymethyl)pyrimidine + 2 H(+) = thiamine phosphate + CO2 + diphosphate [RHEA:47848]
  2-[(2R,5Z)-2-carboxy-4-methylthiazol-5(2H)-ylidene]ethyl phosphate + 4-amino-2-methyl-5-(diphosphooxymethyl)pyrimidine + 2 H(+) = thiamine phosphate + CO2 + diphosphate [RHEA:47844]

Sub-pathway: thiamine diphosphate from thiamine phosphate
Step 1 of 1: thiamine-phosphate kinase (EC 2.7.4.16). Genes: thiL (DRF65_02200, A0A3D9CF65)
  thiamine phosphate + ATP = thiamine diphosphate + ADP [RHEA:15913]

Not placed at a step:
Member: phosphomethylpyrimidine synthase (EC 4.1.99.17). Genes: thiC (DRF65_06305, A0A3D9CBM3)
  5-amino-1-(5-phospho-beta-D-ribosyl)imidazole + S-adenosyl-L-methionine = 4-amino-2-methyl-5-(phosphooxymethyl)pyrimidine + CO + 5'-deoxyadenosine + formate + L-methionine + 3 H(+) [RHEA:24840]
Member: thiazole synthase (EC 2.8.1.10). Genes: thiG (DRF65_06320, A0A3D9CCD9)
  [ThiS sulfur-carrier protein]-C-terminal-Gly-aminoethanethioate + 2-iminoacetate + 1-deoxy-D-xylulose 5-phosphate = [ThiS sulfur-carrier protein]-C-terminal Gly-Gly + 2-[(2R,5Z)-2-carboxy-4-methylthiazol-5(2H)-ylidene]ethyl phosphate + 2 H2O + H(+) [RHEA:26297]
Member: aminopyrimidine aminohydrolase (EC 3.5.99.2). Genes: tenA (DRF65_21530, A0A3D9C321)
  4-amino-5-aminomethyl-2-methylpyrimidine + H2O = 4-amino-5-hydroxymethyl-2-methylpyrimidine + NH4(+) [RHEA:31799]
  thiamine + H2O = 5-(2-hydroxyethyl)-4-methylthiazole + 4-amino-5-hydroxymethyl-2-methylpyrimidine + H(+) [RHEA:17509]
